MapMan bin: Protein homeostasis > ubiquitin-proteasome system > ubiquitin-fold protein conjugation > Cullin-based ubiquitylation complexes > SKP1-CUL1-FBX (SCF) E3 ubiquitin ligase complexes > UBQ-E2-recruiting component RBX1
Species: Pisum sativum
Database: MapMan bin assignment (PLAZA 5.0)
Identifier: 19.2.2.8.1.3
Parent bin: Protein homeostasis > ubiquitin-proteasome system > ubiquitin-fold protein conjugation > Cullin-based ubiquitylation complexes > SKP1-CUL1-FBX (SCF) E3 ubiquitin ligase complexes

Genes assigned to this bin (2):
- Psat5g264520
- Psat7g153280
